Organism: Saccharomonospora cyanea NA-134. Proteins placed by automatic annotation (unreviewed entries).

Sub-pathway: UDP from UMP (UMPK route)
Step 1 of 1: UMP kinase (EC 2.7.4.22). Genes: pyrH (SaccyDRAFT_1151, H5XPL5)
  UMP + ATP = UDP + ADP [RHEA:24400]

Sub-pathway: CTP from UDP
Step 2 of 2: CTP synthase (glutamine hydrolyzing) (EC 6.3.4.2). Genes: pyrG (SaccyDRAFT_3393, H5XQ02)
  UTP + L-glutamine + ATP + H2O = CTP + L-glutamate + ADP + phosphate + 2 H(+) [RHEA:26426]
  L-glutamine + H2O = L-glutamate + NH4(+) [RHEA:15889]
  UTP + NH4(+) + ATP = CTP + ADP + phosphate + 2 H(+) [RHEA:16597]

Pathway: CTP biosynthesis via de novo pathway (pyrimidine metabolism) in Saccharomonospora cyanea NA-134.
